Fe-Mo cofactor biosynthesis in Bradyrhizobium nitroreducens

Class: Cofactor biosynthesis. Proteins placed by automatic annotation (unreviewed entries).

Other members. Genes: TSA1_23250 (A0A2M6UFM5), TSA1_24275 (A0A2M6UG64), TSA1_24355 (A0A2M6UG71), TSA1_24270 (A0A2M6UG95)
